Organism: Halothiobacillus neapolitanus c2. Proteins placed by automatic annotation (unreviewed entries).

Sub-pathway: CDP-diacylglycerol from sn-glycerol 3-phosphate
Step 3 of 3: phosphatidate cytidylyltransferase (EC 2.7.7.41). Genes: Hneap_1449 (D0L0Q8)
  a 1,2-diacyl-sn-glycero-3-phosphate + CTP + H(+) = a CDP-1,2-diacyl-sn-glycerol + diphosphate [RHEA:16229]

Pathway: CDP-diacylglycerol biosynthesis (phospholipid metabolism) in Halothiobacillus neapolitanus c2.
